# Mycolic acid biosynthesis - Solitalea canadensis
KEGG pathway scn00074
Organism: Solitalea canadensis (Prokaryotes > Bacteria > Bacteroidota > Solitalea)
Genes are placed on KEGG's reference pathway by orthology. The organism may not use every step.
Class: Metabolism > Lipid metabolism

[Reactions]
- Malonyl-CoA + Acyl-carrier protein => Malonyl-[acyl-carrier protein]. Malonyl-CoA + Acyl-carrier protein <=> CoA + Malonyl-[acyl-carrier protein] (R01626, EC 2.3.1.39). Catalysed by [acyl-carrier-protein] S-malonyltransferase: Solca_4283.

[Other genes on the map]
- Solca_3404: acyl carrier protein [K02078]
- Solca_0014: Fatty acid desaturase [K03921; EC 1.14.19.2, 1.14.19.11, 1.14.19.26]
